Chorismate biosynthesis in candidate division MSBL1 archaeon SCGC-AAA261F19

Class: Metabolic intermediate biosynthesis. Proteins placed by automatic annotation (unreviewed entries).

Sub-pathway: chorismate from D-erythrose 4-phosphate and phosphoenolpyruvate
Step 4 of 7: shikimate dehydrogenase (NADP(+)) (EC 1.1.1.25). Genes: aroE (AKJ45_02500, A0A133V9I9)
  shikimate + NADP(+) = 3-dehydroshikimate + NADPH + H(+) [RHEA:17737]
